# Cutin, suberine and wax biosynthesis - Acinetobacter junii
KEGG pathway ajn00073
Organism: Acinetobacter junii (Prokaryotes > Bacteria > other Gammaproteobacteria > Acinetobacter)
The steps and any description are KEGG's general ones. This genome's genes are matched to them by orthology.
Only part of this genome's gene assignments is listed here.
Class: Metabolism > Lipid metabolism

Reactions
- Long-chain acyl-CoA => Long-chain aldehyde. Long-chain aldehyde + CoA + NADP+ <=> Long-chain acyl-CoA + NADPH + H+ (R02620, EC 1.2.1.-). Catalysed by fatty acyl-CoA reductase: BVL33_02655.
